MapMan bin: Carbohydrate metabolism > nucleotide sugar biosynthesis > GDP-D-mannose biosynthesis > GDP-D-mannose pyrophosphohydrolase (NUDT9)
Species: Schrenkiella parvula
Database: MapMan bin assignment (PLAZA 5.0)
Identifier: 3.13.1.3
Parent bin: Carbohydrate metabolism > nucleotide sugar biosynthesis > GDP-D-mannose biosynthesis

Genes assigned to this bin (1):
- Sp5g15430
